EMBL GEMs Defluviimonas indica DSM 24802: Butanoate metabolism
Organism: Defluviimonas indica DSM 24802
5 reactions and 3 genes.
The model file names no subsystems; reactions are grouped by the subsystem or pathway that their identifiers have in BiGG, VMH, KEGG or MetaCyc, so a group may be only a fragment of its pathway.

reaction | equation | compartment | EC | gene rule | PMID
ACTD: Acetoin dehydrogenase | NAD+ + R Acetoin => H+ + NADH + Diacetyl | cytosol | 1.1.1.303 | WP_035837547.1 | -
ACTDa: Acetoin dehydrogenase | NADP+ + R Acetoin => H+ + NADPH + Diacetyl | cytosol | - | WP_035837547.1 | -
BUTKr: Butyrate kinase | ATP + Butyrate (n-C4:0) => ADP + Butanoyl phosphate | cytosol | 2.7.2.7 | - | -
PBUTT: Phosphate butyryltransferase | Butanoyl-CoA + Phosphate <=> CoA + Butanoyl phosphate | cytosol | 2.3.1.19 | WP_035844529.1 | -
HCO3E: HCO3 equilibration reaction | CO2 + H2O <=> H+ + Bicarbonate | cytosol | 4.2.1.1 | WP_035844785.1 (can also be spontaneous) | -